MapMan bin: Polyamine metabolism
Species: Setaria viridis
Database: MapMan bin assignment (PLAZA 5.0)
Identifier: 8
Child terms with annotated genes: Polyamine metabolism > putrescine biosynthesis (7); Polyamine metabolism > spermidine biosynthesis (9); Polyamine metabolism > cadaverine biosynthesis (1); Polyamine metabolism > polyamine conjugation (3); Polyamine metabolism > polyamine degradation (10)

Polyamine metabolism > putrescine biosynthesis (7):
- LOC117852608 (arginine decarboxylase 1)
- LOC117843880 (ornithine decarboxylase)
- Sevir.1G184732
- LOC117852825 (N-carbamoylputrescine amidase)
- LOC117845657 (ornithine decarboxylase 1B, chloroplastic)
- LOC117863856 (agmatine deiminase)
- LOC117837853 (arginine decarboxylase 2)

Polyamine metabolism > spermidine biosynthesis (9):
LOC117843115 LOC117845727 LOC117853865 LOC117842598 LOC117841448 LOC117861405 Sevir.7G162400 LOC117859962 LOC117848164

Polyamine metabolism > cadaverine biosynthesis (1):
LOC117839636

Polyamine metabolism > polyamine conjugation (3):
LOC117833725, LOC117836217, LOC117836546

Polyamine metabolism > polyamine degradation (10):
LOC117855848 LOC117845974 LOC117847255 LOC117838584 Sevir.9G252900 LOC117838583 LOC117850301 LOC117863481 LOC117850298 LOC117846315
